Protein biosynthesis > translation elongation > eEF5 poly-P/G elongation factor activity > regulatory eEF5 hypusination > deoxyhypusine synthase
Ananas comosus, MapMan bin assignment (PLAZA 5.0)

Identifier: 17.5.3.2.1
Parent bin: Protein biosynthesis > translation elongation > eEF5 poly-P/G elongation factor activity > regulatory eEF5 hypusination

Genes assigned to this bin (1):
- Aco004200
